UMP biosynthesis via salvage pathway in Halopseudomonas yangmingensis

Class: Pyrimidine metabolism. Proteins placed by automatic annotation (unreviewed entries).

Sub-pathway: UMP from uracil
Step 1 of 1: uracil phosphoribosyltransferase (EC 2.4.2.9). Genes: upp (SAMN05216217_10244, A0A1I4P0I0)
  UMP + diphosphate = 5-phospho-alpha-D-ribose 1-diphosphate + uracil [RHEA:13017]
